Organism: Companilactobacillus heilongjiangensis. Proteins placed by automatic annotation (unreviewed entries).

Sub-pathway: carbamoyl phosphate from L-arginine
Step 1 of 2: arginine deiminase (EC 3.5.3.6). Genes: arcA (JP39_07475, A0A0K2LD42)
  L-arginine + H2O = L-citrulline + NH4(+) [RHEA:19597]

Pathway: L-arginine degradation via ADI pathway (amino-acid degradation) in Companilactobacillus heilongjiangensis.
